Pathway: Novobiocin biosynthesis - Veillonella orientalis
KEGG pathway vor00401
Organism: Veillonella orientalis (Prokaryotes > Bacteria > other Bacillota > Veillonella)
Genes are placed on KEGG's reference pathway by orthology. The organism may not use every step.
Class: Metabolism > Biosynthesis of other secondary metabolites

Reactions:
- L-Tyrosine <=> 3-(4-Hydroxyphenyl)pyruvate. L-Tyrosine + 2-Oxoglutarate <=> 3-(4-Hydroxyphenyl)pyruvate + L-Glutamate (R00734, EC 2.6.1.1, 2.6.1.9). Catalysed by aspartate aminotransferase: VEIS_00570; histidinol-phosphate aminotransferase: hisC (VEIS_01210).
- Prephenate => 3-(4-Hydroxyphenyl)pyruvate. Prephenate + NAD+ <=> 3-(4-Hydroxyphenyl)pyruvate + CO2 + NADH + H+ (R01728, EC 1.3.1.12). Catalysed by cyclohexadieny/prephenate dehydrogenase: VEIS_14380.
